Organism: Ceratophyllum demersum
Source: MapMan bin assignment (PLAZA 5.0)

Genes assigned to this bin (2):
- CDE02G4133
- CDE05G2613

MapMan bin: Cell cycle organisation > mitosis and meiosis > chromosome segregation > kinetochore proteins > NDC80 outer kinetochore complex > component SPC25
Identifier: 13.3.2.3.2.3
Parent bin: Cell cycle organisation > mitosis and meiosis > chromosome segregation > kinetochore proteins > NDC80 outer kinetochore complex
